Carbon fixation in photosynthetic organisms - Alteromonas pelagimontana
KEGG pathway apel00710
Organism: Alteromonas pelagimontana (Prokaryotes > Bacteria > other Gammaproteobacteria > Alteromonas)
Derived from the reference map by orthology, which does not show that the pathway is active here.
Class: Metabolism > Energy metabolism

CAM (Crassulacean acid metabolism), dark (module M00168, complete in this genome)
1) Phosphoenolpyruvate + CO2 => Oxaloacetate. Orthophosphate + Oxaloacetate <=> H2O + Phosphoenolpyruvate + CO2 (R00345, EC 4.1.1.31). Catalysed by phosphoenolpyruvate carboxylase: ppc (CA267_012725).
2) Oxaloacetate => (S)-Malate. (S)-Malate + NAD+ <=> Oxaloacetate + NADH + H+ (R00342, EC 1.1.1.37). Catalysed by malate dehydrogenase: mdh (CA267_012720).

Reductive pentose phosphate cycle (Calvin cycle) (module M00165, partly present)
1) CO2 + D-Ribulose 1,5-bisphosphate => 3-Phospho-D-glycerate. Reaction R00024. No gene is listed for this step.
2) 3-Phospho-D-glycerate => 3-Phospho-D-glyceroyl phosphate. ATP + 3-Phospho-D-glycerate <=> ADP + 3-Phospho-D-glyceroyl phosphate (R01512, EC 2.7.2.3). Catalysed by phosphoglycerate kinase: CA267_005220.
3) 3-Phospho-D-glyceroyl phosphate => D-Glyceraldehyde 3-phosphate. D-Glyceraldehyde 3-phosphate + Orthophosphate + NAD+ <=> 3-Phospho-D-glyceroyl phosphate + NADH + H+ (R01061, EC 1.2.1.12). Catalysed by glyceraldehyde 3-phosphate dehydrogenase (phosphorylating): gap (CA267_017605), CA267_017635.
4) D-Glyceraldehyde 3-phosphate <=> Glycerone phosphate (R01015, EC 5.3.1.1). Catalysed by triosephosphate isomerase (TIM): CA267_017795.
5) D-Glyceraldehyde 3-phosphate + Glycerone phosphate => D-Fructose 1,6-bisphosphate. D-Fructose 1,6-bisphosphate <=> Glycerone phosphate + D-Glyceraldehyde 3-phosphate (R01068, EC 4.1.2.13). Catalysed by fructose-bisphosphate aldolase, class I: CA267_005215.
6) D-Fructose 1,6-bisphosphate => D-Fructose 6-phosphate. D-Fructose 1,6-bisphosphate + H2O <=> D-Fructose 6-phosphate + Orthophosphate (R00762, EC 3.1.3.11). Catalysed by fructose-1,6-bisphosphatase I: CA267_010770.
7) D-Fructose 6-phosphate + D-Glyceraldehyde 3-phosphate <=> D-Erythrose 4-phosphate + D-Xylulose 5-phosphate (R01067, EC 2.2.1.1). Catalysed by transketolase: tkt (CA267_005230), tkt (CA267_010820).
8) D-Erythrose 4-phosphate + Glycerone phosphate => Sedoheptulose 1,7-bisphosphate. Sedoheptulose 1,7-bisphosphate <=> Glycerone phosphate + D-Erythrose 4-phosphate (R01829, EC 4.1.2.13). Catalysed by fructose-bisphosphate aldolase, class I: CA267_005215.
9) From the product of step 7: D-Erythrose 4-phosphate + D-Fructose 6-phosphate => Sedoheptulose 7-phosphate + D-Glyceraldehyde 3-phosphate. Sedoheptulose 7-phosphate + D-Glyceraldehyde 3-phosphate <=> D-Erythrose 4-phosphate + D-Fructose 6-phosphate (R08575, EC 2.2.1.2). Catalysed by transaldolase: tal (CA267_004370), tal (CA267_010825).
10) From the product of step 8: Sedoheptulose 1,7-bisphosphate => Sedoheptulose 7-phosphate. Reaction R01845. No gene is listed for this step.
11) Sedoheptulose 7-phosphate + D-Glyceraldehyde 3-phosphate <=> D-Ribose 5-phosphate + D-Xylulose 5-phosphate (R01641, EC 2.2.1.1). Catalysed by transketolase: tkt.
12) D-Ribose 5-phosphate <=> D-Ribulose 5-phosphate (R01056, EC 5.3.1.6). Catalysed by ribose 5-phosphate isomerase A: rpiA (CA267_003950).
13) From the product of step 11: D-Xylulose 5-phosphate => D-Ribulose 5-phosphate. D-Ribulose 5-phosphate <=> D-Xylulose 5-phosphate (R01529, EC 5.1.3.1). Catalysed by ribulose-phosphate 3-epimerase: rpe (CA267_007130).
14) D-Ribulose 5-phosphate => D-Ribulose 1,5-bisphosphate. ATP + D-Ribulose 5-phosphate <=> ADP + D-Ribulose 1,5-bisphosphate (R01523, EC 2.7.1.19). Catalysed by phosphoribulokinase: CA267_008415.

Further reactions
* Oxaloacetate => Phosphoenolpyruvate. ATP + Oxaloacetate <=> ADP + Phosphoenolpyruvate + CO2 (R00341, EC 4.1.1.49). Catalysed by phosphoenolpyruvate carboxykinase (ATP): CA267_008455.
* (S)-Malate <=> Pyruvate + CO2. (S)-Malate + NADP+ <=> Pyruvate + CO2 + NADPH + H+ (R00216, EC 1.1.1.40). Catalysed by malate dehydrogenase (oxaloacetate-decarboxylating)(NADP+): CA267_012055.

Modules complete in this genome
* CAM (Crassulacean acid metabolism), dark (M00168)
